# One carbon pool by folate - Mucilaginibacter celer
KEGG pathway muh00670
Organism: Mucilaginibacter celer (Prokaryotes > Bacteria > Bacteroidota > Mucilaginibacter)
Derived from the reference map by orthology, which does not show that the pathway is active here.
Class: Metabolism > Metabolism of cofactors and vitamins

C1-unit interconversion, prokaryotes (module M00140, partly present)
1. Tetrahydrofolate <=> 5,10-Methylenetetrahydrofolate. 5,10-Methylenetetrahydrofolate + Glycine + H2O <=> Tetrahydrofolate + L-Serine (R00945, EC 2.1.2.1). Catalysed by glycine hydroxymethyltransferase: HYN43_020220.
2. 5,10-Methylenetetrahydrofolate <=> 5,10-Methenyltetrahydrofolate. 5,10-Methylenetetrahydrofolate + NADP+ <=> 5,10-Methenyltetrahydrofolate + NADPH (R01220, EC 1.5.1.5). Catalysed by methylenetetrahydrofolate dehydrogenase (NADP+) / methenyltetrahydrofolate cyclohydrolase: HYN43_012090.
3. 5,10-Methenyltetrahydrofolate <=> 10-Formyltetrahydrofolate. 5,10-Methenyltetrahydrofolate + H2O <=> 10-Formyltetrahydrofolate + H+ (R01655, EC 3.5.4.9). Catalysed by methylenetetrahydrofolate dehydrogenase (NADP+) / methenyltetrahydrofolate cyclohydrolase: HYN43_012090.
4. 10-Formyltetrahydrofolate <=> Tetrahydrofolate. Reaction R00943. No gene is listed for this step.

Further reactions
5-Methyltetrahydrofolate <=> Tetrahydrofolate. 5-Methyltetrahydrofolate + L-Homocysteine <=> Tetrahydrofolate + L-Methionine (R00946, EC 2.1.1.13). Catalysed by 5-methyltetrahydrofolate--homocysteine methyltransferase: HYN43_022790.
Tetrahydrofolate <=> 5,10-Methylenetetrahydrofolate. [Protein]-S8-aminomethyldihydrolipoyllysine + Tetrahydrofolate <=> Dihydrolipoylprotein + 5,10-Methylenetetrahydrofolate + Ammonia (R04125, EC 2.1.2.10). Catalysed by glycine cleavage system T protein (aminomethyltransferase): gcvT (HYN43_024950).
5,10-Methylenetetrahydrofolate <=> Dihydrofolate. dUMP + 5,10-Methylenetetrahydrofolate <=> Dihydrofolate + dTMP (R02101, EC 2.1.1.45). Catalysed by thymidylate synthase: HYN43_005015.
Dihydrofolate <=> Tetrahydrofolate. Tetrahydrofolate + NAD+ <=> Dihydrofolate + NADH + H+ (R00936, EC 1.5.1.3). Catalysed by dihydrofolate reductase: HYN43_005010.
Dihydrofolate <=> Tetrahydrofolate. Tetrahydrofolate + NADP+ <=> Dihydrofolate + NADPH + H+ (R00939, EC 1.5.1.3). Catalysed by dihydrofolate reductase: HYN43_005010.
5,10-Methylenetetrahydrofolate => 5-Methyltetrahydrofolate. 5-Methyltetrahydrofolate + NAD+ <=> 5,10-Methylenetetrahydrofolate + NADH + H+ (R07168, EC 1.5.1.54). Catalysed by methylenetetrahydrofolate reductase (NADH): metF (HYN43_022795).
5,10-Methenyltetrahydrofolate => Folinic acid. Folinic acid <=> 5,10-Methenyltetrahydrofolate + H2O (R02300, EC 2.1.2.10). Catalysed by glycine cleavage system T protein (aminomethyltransferase): gcvT.
5,10-Methenyltetrahydrofolate <=> 5-Formiminotetrahydrofolate. 5-Formiminotetrahydrofolate + H+ <=> 5,10-Methenyltetrahydrofolate + Ammonia (R02302, EC 4.3.1.4). Catalysed by glutamate formiminotransferase / formiminotetrahydrofolate cyclodeaminase: ftcD (HYN43_019730).
5-Formiminotetrahydrofolate <=> Tetrahydrofolate. 5-Formiminotetrahydrofolate + L-Glutamate <=> Tetrahydrofolate + N-Formimino-L-glutamate (R02287, EC 2.1.2.5). Catalysed by glutamate formiminotransferase / formiminotetrahydrofolate cyclodeaminase: ftcD.
5,10-Methenyltetrahydrofolate => Tetrahydrofolate. 5'-Phosphoribosylglycinamide + 5,10-Methenyltetrahydrofolate + H2O <=> 5'-Phosphoribosyl-N-formylglycinamide + Tetrahydrofolate (R04326, EC 2.1.2.2). Catalysed by phosphoribosylglycinamide formyltransferase 1: purN (HYN43_028655).
Folinic acid => Tetrahydrofolate. Folinic acid + L-Glutamate <=> Tetrahydrofolate + N-Formyl-L-glutamate (R03189, EC 2.1.2.5). Catalysed by glutamate formiminotransferase / formiminotetrahydrofolate cyclodeaminase: ftcD.
10-Formyltetrahydrofolate => Tetrahydrofolate. 10-Formyltetrahydrofolate + H2O <=> Formate + Tetrahydrofolate (R00944, EC 3.5.1.10). Catalysed by formyltetrahydrofolate deformylase: purU (HYN43_000815).
10-Formyltetrahydrofolate => Tetrahydrofolate. L-Methionyl-tRNA + 10-Formyltetrahydrofolate <=> Tetrahydrofolate + N-Formylmethionyl-tRNA (R03940, EC 2.1.2.9). Catalysed by methionyl-tRNA formyltransferase: HYN43_012920, HYN43_017490.
10-Formyltetrahydrofolate <=> Tetrahydrofolate. 10-Formyltetrahydrofolate + 5'-Phosphoribosylglycinamide <=> Tetrahydrofolate + 5'-Phosphoribosyl-N-formylglycinamide (R04325, EC 2.1.2.2). Catalysed by phosphoribosylglycinamide formyltransferase 1: purN.
10-Formyltetrahydrofolate <=> Tetrahydrofolate. 10-Formyltetrahydrofolate + 1-(5'-Phosphoribosyl)-5-amino-4-imidazolecarboxamide <=> Tetrahydrofolate + 1-(5'-Phosphoribosyl)-5-formamido-4-imidazolecarboxamide (R04560, EC 2.1.2.3). Catalysed by phosphoribosylaminoimidazolecarboxamide formyltransferase / IMP cyclohydrolase: purH (HYN43_028645).
Folate => Tetrahydrofolate. Tetrahydrofolate + 2 NAD+ <=> Folate + 2 NADH + 2 H+ (R00937, EC 1.5.1.3). Catalysed by dihydrofolate reductase: HYN43_005010.
Folate => Tetrahydrofolate. Tetrahydrofolate + 2 NADP+ <=> Folate + 2 NADPH + 2 H+ (R00940, EC 1.5.1.3). Catalysed by dihydrofolate reductase: HYN43_005010.
Folate <=> Dihydrofolate. Dihydrofolate + NAD+ <=> Folate + NADH + H+ (R02235, EC 1.5.1.3). Catalysed by dihydrofolate reductase: HYN43_005010.
Folate <=> Dihydrofolate. Dihydrofolate + NADP+ <=> Folate + NADPH + H+ (R02236, EC 1.5.1.3). Catalysed by dihydrofolate reductase: HYN43_005010.

Modules complete in this genome
Tetrahydrofolate biosynthesis, GTP => THF (M00126)
Methionine degradation (M00035)
Cysteine biosynthesis, homocysteine + serine => cysteine (M00338)
Glycine cleavage system (M00621)
